Pathway: Biosynthesis of various antibiotics - Crossiella sp. CA-258035
KEGG pathway cros00998
Organism: Crossiella sp. CA-258035 (Prokaryotes > Bacteria > Actinomycetota > Crossiella)
Genes are placed on KEGG's reference pathway by orthology. The organism may not use every step.
Class: Metabolism > Biosynthesis of other secondary metabolites

Reactions:
  Anthraniloyl-CoA => 2-Methylquinolin-4-ol. Anthraniloyl-CoA + 2 Malonyl-CoA <=> 2-Methylquinolin-4-ol + 3 CO2 + 3 CoA (R12049, EC 2.3.1.-). Catalysed by acyl carrier protein: N8J89_02960, N8J89_06040, N8J89_08625, N8J89_19810, N8J89_23000, N8J89_28320, N8J89_31250, N8J89_38165.
  O-Phospho-L-serine => N-[(2S)-2-Amino-2-carboxyethyl]-L-glutamate. O-Phospho-L-serine + L-Glutamate <=> N-[(2S)-2-Amino-2-carboxyethyl]-L-glutamate + Orthophosphate (R11705, EC 2.5.1.140). Catalysed by N-(2-amino-2-carboxyethyl)-L-glutamate synthase: sbnA (N8J89_15295).
